A KEGG organism pathway
Organism: Cryptomeria japonica (Japanese cedar) (Eukaryotes > Plants > other Seed plants > Cypress family)
Genes are placed on KEGG's reference pathway by orthology. The organism may not use every step.

Interactions and regulation (reference wiring, genes placed by orthology):
* Key: -> activation, -| inhibition, => induced expression, =| repressed expression, --- binding, -+- dissociation, ..> indirect effect, -/- lost interaction, ... state change.
* 131059975 [PIF3] --- 131062644 [PHYB]
* 131077430 [ELF3] -| 131062644 [PHYB]
* 131062644 [PHYB] ... 131062644 [PHYB]
* 131041698 [CRY1]/131065042 [CRY2] -| the complex of 131044288 [RFWD2] + 131077430 [ELF3]; the complex of 131044288 [RFWD2] + 131060161 [SPA1_2]
* the complex of 131044288 [RFWD2] + 131077430 [ELF3] -| 131070776 [GI] (ubiquitination)
* 131070776 [GI] -> 131070776 [GI]
* 131070776 [GI] -| 131026976 [TOC1] (ubiquitination)
* 131026976 [TOC1] =| 131070776 [GI]

Genes:
* 131048827: chalcone synthase 7 [K00660; EC 2.3.1.74]
* 131044288: WD repeat-containing protein RUP1 [K10143; EC 2.3.2.27]
* 131041698: cryptochrome-1 [K12118]
* 131065042: cryptochrome 2 [K12119]
* 131062644: phytochrome B [K12121]
* 131070776: GIGANTEA [K12124]
* 131077430: protein EARLY FLOWERING 3 [K12125]
* 131059975: transcription factor PIF1 isoform X1 [K12126]
* 131026976: pseudo-response regulator 1 [K12127]
* 131060161: protein suppressor of PHYA-105 1 and protein SPA1-related 2 [K16240]

The pathway described above: Circadian rhythm - plant - Cryptomeria japonica (Japanese cedar)
KEGG pathway cjf04712
Class: Organismal Systems > Environmental adaptation
